Organism: uncultured Gellertiella, genome GCF_963457605.1 (Alphaproteobacteria); 8 of 9 orthologous groups of one pathway present.

- SecA, Preprotein translocase subunit SecA (COG0653): R2K59_RS09135 (WP_316656665.1, 904 aa)
- SecB, Preprotein translocase subunit SecB (COG1952): R2K59_RS10540 (WP_316651008.1, 159 aa)
- SecE, Preprotein translocase subunit SecE (COG0690): R2K59_RS18560 (WP_316653652.1, 66 aa)
- SecG, Protein translocase subunit SecG (COG1314): R2K59_RS01865 (WP_316654212.1, 149 aa)
- SecY, Preprotein translocase subunit SecY (COG0201): R2K59_RS18730 (WP_316653793.1, 446 aa)
- Srp, Signal recognition particle GTPase Srp/Ffh (COG0541): R2K59_RS09550 (WP_316656813.1, 523 aa)
- FtsY, Signal recognition particle GTPase FtsY (COG0552): R2K59_RS09530 (WP_316656804.1, 426 aa)
- YidC, Membrane protein insertase Oxa1/YidC/SpoIIIJ (COG0706): R2K59_RS13260 (WP_316657097.1, 598 aa)
Not found in this genome: Oxa1 (COG1422)

Pathway or system: Sec pathway.
